# Phytohormone action > brassinosteroid > biosynthesis

Organism: Medicago truncatula
Source: MapMan bin assignment (PLAZA 5.0)

Phytohormone action > brassinosteroid > biosynthesis > steroid 22-alpha-hydroxylase (DWF4) (2):
Medtr8g077810, Medtr5g020020

Phytohormone action > brassinosteroid > biosynthesis > steroid 3-dehydrogenase (CPD) (2):
Medtr3g070380 Medtr5g082520

Phytohormone action > brassinosteroid > biosynthesis > steroid 5-alpha-reductase (DET2) (2):
Medtr7g066760, Medtr4g064025

Phytohormone action > brassinosteroid > biosynthesis > 3-epi-6-deoxocathasterone 23-monooxygenase (3):
- Medtr5g021220
- Medtr8g016180
- Medtr8g076510

Phytohormone action > brassinosteroid > biosynthesis > 6-deoxocastasterone 6-oxidase (BR6OX) (3):
Medtr3g007320, Medtr6g015910, Medtr7g016040

Identifier: 11.3.1
Parent bin: Phytohormone action > brassinosteroid
Child terms with annotated genes: Phytohormone action > brassinosteroid > biosynthesis > steroid 22-alpha-hydroxylase (DWF4) (2); Phytohormone action > brassinosteroid > biosynthesis > steroid 3-dehydrogenase (CPD) (2); Phytohormone action > brassinosteroid > biosynthesis > steroid 5-alpha-reductase (DET2) (2); Phytohormone action > brassinosteroid > biosynthesis > 3-epi-6-deoxocathasterone 23-monooxygenase (3); Phytohormone action > brassinosteroid > biosynthesis > 6-deoxocastasterone 6-oxidase (BR6OX) (3)
